Glyoxylate and dicarboxylate metabolism - Dyella jiangningensis
KEGG pathway dji00630
Organism: Dyella jiangningensis (Prokaryotes > Bacteria > other Gammaproteobacteria > Dyella)
The steps and any description are KEGG's general ones. This genome's genes are matched to them by orthology.
Class: Metabolism > Carbohydrate metabolism

## Glyoxylate cycle (module M00012, complete in this genome)
1. Acetyl-CoA + Oxaloacetate <=> Citrate. Citrate + CoA <=> Acetyl-CoA + H2O + Oxaloacetate (R00351, EC 2.3.3.1, 2.3.3.5). Catalysed by citrate synthase: gltA (CH75_00145), gltA (CH75_23230), CH75_12455; 2-methylcitrate synthase: CH75_12445.
2. Citrate <=> cis-Aconitate. Citrate <=> cis-Aconitate + H2O (R01325, EC 4.2.1.3). Catalysed by aconitate hydratase: acnA (CH75_06845); aconitate hydratase 2 / 2-methylisocitrate dehydratase: CH75_06850.
3. cis-Aconitate <=> Isocitrate. Isocitrate <=> cis-Aconitate + H2O (R01900, EC 4.2.1.3). Catalysed by aconitate hydratase: acnA; aconitate hydratase 2 / 2-methylisocitrate dehydratase: CH75_06850.
4. Isocitrate => Glyoxylate. Isocitrate <=> Succinate + Glyoxylate (R00479, EC 4.1.3.1). Catalysed by isocitrate/methylisocitrate lyase: CH75_19155.
5. Acetyl-CoA + Glyoxylate <=> (S)-Malate. (S)-Malate + CoA <=> Acetyl-CoA + H2O + Glyoxylate (R00472, EC 2.3.3.9). Catalysed by malate synthase: CH75_19150.
6. (S)-Malate <=> Oxaloacetate. (S)-Malate + NAD+ <=> Oxaloacetate + NADH + H+ (R00342, EC 1.1.1.37). Catalysed by malate dehydrogenase: CH75_12480.

## Further reactions
- Acetyl-CoA => Acetoacetyl-CoA. 2 Acetyl-CoA <=> CoA + Acetoacetyl-CoA (R00238, EC 2.3.1.9). Catalysed by acetyl-CoA C-acetyltransferase: CH75_20715, CH75_13800, CH75_07620.
- Acetoacetyl-CoA => (R)-3-Hydroxybutanoyl-CoA. (R)-3-Hydroxybutanoyl-CoA + NADP+ <=> Acetoacetyl-CoA + NADPH + H+ (R01977, EC 1.1.1.36). Catalysed by acetoacetyl-CoA reductase: CH75_05080, CH75_03945.
- 2-Phosphoglycolate => Glycolate. 2-Phosphoglycolate + H2O <=> Glycolate + Orthophosphate (R01334, EC 3.1.3.18). Catalysed by phosphoglycolate phosphatase: CH75_23875, CH75_00795.
- Glycolate + Oxygen <=> Glyoxylate + Hydrogen peroxide (R00475, EC 1.1.3.15). Catalysed by glycolate dehydrogenase iron-sulfur subunit: CH75_22940.
- Hydrogen peroxide => Oxygen. 2 Hydrogen peroxide <=> Oxygen + 2 H2O (R00009, EC 1.11.1.6). Catalysed by catalase: CH75_11560.
- Glycine => L-Serine. 5,10-Methylenetetrahydrofolate + Glycine + H2O <=> Tetrahydrofolate + L-Serine (R00945, EC 2.1.2.1). Catalysed by glycine hydroxymethyltransferase: glyA (CH75_01595).
- Hydroxypyruvate => D-Glycerate. D-Glycerate + NAD+ <=> Hydroxypyruvate + NADH + H+ (R01388, EC 1.1.1.81). Catalysed by glyoxylate/hydroxypyruvate/2-ketogluconate reductase: CH75_11925.
- Hydroxypyruvate => D-Glycerate. D-Glycerate + NADP+ <=> Hydroxypyruvate + NADPH + H+ (R01392, EC 1.1.1.79, 1.1.1.81). Catalysed by glyoxylate/hydroxypyruvate/2-ketogluconate reductase: CH75_11925.
- D-Glycerate => 3-Phospho-D-glycerate. ATP + D-Glycerate <=> ADP + 3-Phospho-D-glycerate (R01514, EC 2.7.1.31). Catalysed by D-glycerate 3-kinase: CH75_02065.
- Glycine => Ammonia. Glycine + Tetrahydrofolate + NAD+ <=> 5,10-Methylenetetrahydrofolate + Ammonia + CO2 + NADH + H+ (R01221, EC 1.4.1.27). Catalysed by glycine cleavage system P protein (glycine dehydrogenase): CH75_12305; dihydrolipoyl dehydrogenase: CH75_05545, CH75_17540; glycine cleavage system T protein (aminomethyltransferase): gcvT (CH75_24275), gcvT (CH75_01195); glycine cleavage system H protein: CH75_24280, CH75_01200.
- Formate <=> CO2. Formate + NAD+ <=> H+ + CO2 + NADH (R00519, EC 1.17.1.9). Catalysed by formate dehydrogenase major subunit: CH75_12250, CH75_18520, CH75_18525; formate dehydrogenase iron-sulfur subunit: CH75_18515, CH75_12245; formate dehydrogenase subunit delta: CH75_12260; formate dehydrogenase subunit gamma: CH75_18510, CH75_12240.
- Glycolate <=> Glyoxylate. Glycolate + NADP+ <=> Glyoxylate + NADPH + H+ (R00465, EC 1.1.1.79). Catalysed by glyoxylate/hydroxypyruvate/2-ketogluconate reductase: CH75_11925.
- Glycolate => Glyoxylate. Glycolate + Acceptor <=> Glyoxylate + Reduced acceptor (R00476, EC 1.1.99.14). Catalysed by glycolate dehydrogenase iron-sulfur subunit: CH75_22940.
- L-Glutamate => L-Glutamine. ATP + L-Glutamate + Ammonia <=> ADP + Orthophosphate + L-Glutamine (R00253, EC 6.3.1.2). Catalysed by glutamine synthetase: glnA (CH75_20625).
- Hydroxypyruvate <=> 2-Hydroxy-3-oxopropanoate (R01394, EC 5.3.1.22). Catalysed by hydroxypyruvate isomerase: CH75_07950.
- Acetate => Acetyl-CoA. ATP + Acetate + CoA <=> AMP + Diphosphate + Acetyl-CoA (R00235, EC 6.2.1.1). Catalysed by acetyl-CoA synthetase: CH75_20385.
- 4-Hydroxy-2-oxoglutarate <=> Pyruvate + Glyoxylate (R00470, EC 4.1.3.42). Catalysed by 2-dehydro-3-deoxyphosphogluconate aldolase / (4S)-4-hydroxy-2-oxoglutarate aldolase: CH75_19745.
- N-Formylderivatives => Formate. N-Formyl-L-glutamate + H2O <=> Formate + L-Glutamate (R00525, EC 3.5.1.68). Catalysed by N-formylglutamate deformylase: CH75_03320.
- N-Formylderivatives => Formate. 10-Formyltetrahydrofolate + H2O <=> Formate + Tetrahydrofolate (R00944, EC 3.5.1.10). Catalysed by formyltetrahydrofolate deformylase: purU (CH75_03415).

## Compounds on the reference map, across all species
Oxygen; CO2; Ammonia; Pyruvate; Acetyl-CoA; L-Glutamate; 2-Oxoglutarate; Hydrogen peroxide; Acetate; Oxaloacetate; Glycine; Succinate; Glyoxylate; Formate; L-Glutamine; L-Serine; Succinyl-CoA; Propanoyl-CoA; Glycerone phosphate; Butanoyl-CoA; (S)-Malate; Citrate; Glycolate; Hydroxypyruvate; 3-Phospho-D-glycerate; Oxalate; D-Glycerate; Glycolaldehyde; Isocitrate; Oxalyl-CoA; Acetoacetyl-CoA; cis-Aconitate; meso-Tartaric acid; 2-Phospho-D-glycerate; (S)-Methylmalonyl-CoA; Formyl-CoA; Crotonoyl-CoA; Pentanoyl-CoA; (R,R)-Tartaric acid; Dihydroxyfumarate; 2-Phosphoglycolate; 4-Hydroxy-2-oxoglutarate; 2-Hydroxy-3-oxopropanoate; D-Ribulose 1,5-bisphosphate; (R)-Methylmalonyl-CoA; Ethylene glycol; Mesaconate; 3-Ethylmalate; 3-Oxalomalate; 3-Propylmalate; Formyl phosphate; 2-Hydroxy-3-oxoadipate; 2-Hydroxy-3-oxosuccinate; trans-2,3-Epoxysuccinate; (R)-3-Hydroxybutanoyl-CoA; L-threo-3-Methylaspartate; L-Malyl-CoA; L-erythro-3-Methylmalyl-CoA; 2-Methylfumaryl-CoA; N-Formylderivatives; (2S)-Ethylmalonyl-CoA; (2S)-Methylsuccinyl-CoA; (2R)-Ethylmalonyl-CoA; D-Ribulose 1-phosphate

## Modules complete in this genome
- Glyoxylate cycle (M00012)
- Glycine cleavage system (M00621)

## Related pathways
- Glycolysis / Gluconeogenesis; Citrate cycle (TCA cycle); Pentose phosphate pathway; Ascorbate and aldarate metabolism; Fatty acid degradation; Purine metabolism; Alanine, aspartate and glutamate metabolism; Glycine, serine and threonine metabolism; Pyruvate metabolism; Vitamin B6 metabolism; Nitrogen metabolism
